Phosphatidylinositol signaling pathway in Drosophila mojavensis

Class: Signal transduction. Proteins placed by automatic annotation (unreviewed entries).

Other members. Genes: Dmoj\GI15856 (Dmoj_GI15856, B4L1J1)
